N-acetylneuraminate metabolism in Sinocyclocheilus anshuiensis

Class: Amino-sugar metabolism. Proteins placed by automatic annotation (unreviewed entries).

Member: N-acylneuraminate cytidylyltransferase (EC 2.7.7.43). Genes: cmasa (A0A671K9J6), LOC107676932 (A0A671QRQ2), cmasb (A0A671SE99), LOC107686963 (A0A671SFF9)
  an N-acylneuraminate + CTP = a CMP-N-acyl-beta-neuraminate + diphosphate [RHEA:11344]
Member: CMP-N-acetylneuraminate monooxygenase (EC 1.14.18.2). Genes: LOC107656456 (A0A671KDT5), ENSSANG00000051218.1 (A0A671T6G6)
  CMP-N-acetyl-beta-neuraminate + 2 Fe(II)-[cytochrome b5] + O2 + 2 H(+) = CMP-N-glycoloyl-beta-neuraminate + 2 Fe(III)-[cytochrome b5] + H2O [RHEA:16145]
